# Oxidative phosphorylation - Syngnathoides biaculeatus (alligator pipefish)
KEGG pathway sbia00190
Organism: Syngnathoides biaculeatus (alligator pipefish) (Eukaryotes > Animals > Fishes > other Teleostei)
The steps and any description are KEGG's general ones. This genome's genes are matched to them by orthology.
Class: Metabolism > Energy metabolism

Reactions
  Succinate + Quinone => Fumarate + Hydroquinone. Quinone + Succinate <=> Hydroquinone + Fumarate (R02164, EC 1.3.5.1). Catalysed by succinate dehydrogenase (ubiquinone) flavoprotein subunit: sdha (133500794); succinate dehydrogenase (ubiquinone) iron-sulfur subunit: sdhb (133507527); succinate dehydrogenase (ubiquinone) cytochrome b560 subunit: sdhc (133511281); succinate dehydrogenase (ubiquinone) membrane anchor subunit: sdhdb (133504700).
  Ubiquinone + NADH + H+ => Ubiquinol + NAD+. Ubiquinone + NADH + H+ + 4 H+ <=> Ubiquinol + NAD+ + 4 H+ (R11945, EC 7.1.1.2). Catalysed by NADH-ubiquinone oxidoreductase chain 1: ND1 (35996578); NADH-ubiquinone oxidoreductase chain 2: ND2 (35996581); NADH-ubiquinone oxidoreductase chain 3: ND3 (35996590); NADH-ubiquinone oxidoreductase chain 4: ND4 (35996568); NADH-ubiquinone oxidoreductase chain 4L: ND4L (35996591); NADH-ubiquinone oxidoreductase chain 5: ND5 (35996594); NADH-ubiquinone oxidoreductase chain 6: ND6 (35996570); NADH dehydrogenase (ubiquinone) Fe-S protein 1: ndufs1 (133492493); NADH dehydrogenase (ubiquinone) Fe-S protein 2: ndufs2 (133494864); NADH dehydrogenase (ubiquinone) Fe-S protein 3: ndufs3 (133498628); NADH dehydrogenase (ubiquinone) Fe-S protein 7: ndufs7 (133503899); NADH dehydrogenase (ubiquinone) Fe-S protein 8: ndufs8b (133508275); NADH dehydrogenase (ubiquinone) flavoprotein 1: ndufv1 (133499538), 133501109; NADH dehydrogenase (ubiquinone) flavoprotein 2: ndufv2 (133510550).
  Ubiquinone + Succinate <=> Ubiquinol + Fumarate (R13223, EC 1.3.5.1). Catalysed by succinate dehydrogenase (ubiquinone) flavoprotein subunit: sdha; succinate dehydrogenase (ubiquinone) iron-sulfur subunit: sdhb.

Other genes on the map
  uqcrfs1 (133501867): ubiquinol-cytochrome c reductase iron-sulfur subunit [K00411; EC 7.1.1.8]
  CYTB (35996595): ubiquinol-cytochrome c reductase cytochrome b subunit [K00412]
  cyc1 (133508122): ubiquinol-cytochrome c reductase cytochrome c1 subunit [K00413]
  uqcrc1 (133507931): ubiquinol-cytochrome c reductase core subunit 1 [K00414]
  uqcrh (133503265): cytochrome b-c1 complex subunit 6, mitochondrial [K00416]
  uqcrb (133503972): ubiquinol-cytochrome c reductase subunit 7 [K00417]
  ppa1a (133495132): inorganic pyrophosphatase [K01507; EC 3.6.1.1]
  ppa2 (133505937): inorganic pyrophosphatase [K01507; EC 3.6.1.1]
  ppa1b (133509793): inorganic pyrophosphatase [K01507; EC 3.6.1.1]
  ATP8 (35996589): F-type H+-transporting ATPase subunit 8 [K02125]
  ATP6 (35996564): F-type H+-transporting ATPase subunit a [K02126]
  atp5pb (133513732): F-type H+-transporting ATPase subunit b [K02127]
  133498414: F-type H+-transporting ATPase subunit c [K02128]
  atp5mc3a (133512285): F-type H+-transporting ATPase subunit c [K02128]
  133513986: F-type H+-transporting ATPase subunit c [K02128]
  atp5meb (133499597): F-type H+-transporting ATPase subunit e [K02129]
  atp5mf (133514913): F-type H+-transporting ATPase subunit f [K02130]
  atp5pf (133495840): F-type H+-transporting ATPase subunit 6 [K02131]
  atp5f1a (133490482): F-type H+-transporting ATPase subunit alpha [K02132]
  133498881: F-type H+-transporting ATPase subunit alpha [K02132]
  atp5f1b (133491070): F-type H+-transporting ATPase subunit beta [K02133; EC 7.1.2.2]
  133511904: F-type H+-transporting ATPase subunit beta [K02133; EC 7.1.2.2]
  atp5f1d (133504027): F-type H+-transporting ATPase subunit delta [K02134]
  atp5f1c (133493306): F-type H+-transporting ATPase subunit gamma [K02136]
  atp5po (133509203): F-type H+-transporting ATPase subunit O [K02137]
  atp5pd (133506149): F-type H+-transporting ATPase subunit d [K02138]
  atp5mg (133491563): F-type H+-transporting ATPase subunit g [K02140]
  atp6v1h (133510586): V-type H+-transporting ATPase subunit H [K02144]
  133492139: V-type H+-transporting ATPase subunit A [K02145; EC 7.1.2.2]
  atp6v1ab (133492609): V-type H+-transporting ATPase subunit A [K02145; EC 7.1.2.2]
  atp6v1b2a (133509600): V-type proton ATPase subunit B, kidney isoform [K02147]
  133500264: V-type H+-transporting ATPase subunit C [K02148]
  atp6v1c1b (133501586): V-type H+-transporting ATPase subunit C [K02148]
  atp6v1d (133496343): V-type H+-transporting ATPase subunit D [K02149]
  atp6v1e1b (133493567): V-type H+-transporting ATPase subunit E [K02150]
  atp6v1e1a (133501664): V-type H+-transporting ATPase subunit E [K02150]
  atp6v1f (133493233): V-type H+-transporting ATPase subunit F [K02151]
  atp6v1g1 (133490525): V-type H+-transporting ATPase subunit G [K02152]
  atp6v0e2 (133506275): V-type H+-transporting ATPase subunit e [K02153]
  atp6v0e1 (133508584): V-type H+-transporting ATPase subunit e [K02153]
  atp6v0a2a (133490743): V-type proton ATPase 116 kDa subunit a 2 isoform X1 [K02154]
  133495261: V-type proton ATPase 116 kDa subunit a 1-like isoform X1 [K02154]
  atp6v0a2b (133499217): V-type proton ATPase 116 kDa subunit a [K02154]
  tcirg1b (133508924): T cell immune regulator 1, ATPase H+ transporting V0 subunit a3b isoform X1 [K02154]
  atp6v0a1a (133514328): V-type proton ATPase 116 kDa subunit a isoform X1 [K02154]
  133495125: V-type H+-transporting ATPase 16kDa proteolipid subunit [K02155]
  atp6v0ca (133514991): V-type H+-transporting ATPase 16kDa proteolipid subunit [K02155]
  COX1 (35996586): cytochrome c oxidase subunit 1 [K02256; EC 7.1.1.9]
  cox10 (133495137): heme o synthase [K02257; EC 2.5.1.141]
  cox11 (133496093): cytochrome c oxidase assembly protein subunit 11 [K02258]
  cox15 (133509516): heme a synthase [K02259; EC 1.17.99.9]
  133512102: cytochrome c oxidase assembly protein subunit 17 [K02260]
  COX2 (35996588): cytochrome c oxidase subunit 2 [K02261]
  COX3 (35996565): cytochrome c oxidase subunit 3 [K02262]
  133502478: cytochrome c oxidase subunit 5A, mitochondrial [K02264]
  133490831: cytochrome c oxidase subunit 5B, mitochondrial [K02265]
  133509369: cytochrome c oxidase subunit 5B, mitochondrial [K02265]
  133514470: cytochrome c oxidase subunit 6a [K02266]
  133500754: LOW QUALITY PROTEIN: cytochrome c oxidase subunit 6B1 [K02267]
  133507457: cytochrome c oxidase subunit 6c [K02268]
  cox7a2l (133495575): cytochrome c oxidase subunit 7A-related protein, mitochondrial [K02270]
  133492279: cytochrome c oxidase subunit 7b [K02271]
  133499439: cytochrome c oxidase subunit 7c [K02272]
  133496258: cytochrome c oxidase subunit 8 [K02273]
  133513251: cytochrome c oxidase subunit 8 [K02273]
  si:dkey-85n7.8 (133513747): cytochrome c oxidase subunit 8 [K02273]
  atp6v0b (133511303): V-type H+-transporting ATPase 21kDa proteolipid subunit [K03661]
  atp6ap1a (133504584): V-type H+-transporting ATPase S1 subunit [K03662]
  133505296: V-type H+-transporting ATPase S1 subunit [K03662]
  ndufs4 (133499168): NADH dehydrogenase (ubiquinone) Fe-S protein 4 [K03937]
  ndufs5 (133503020): NADH dehydrogenase (ubiquinone) Fe-S protein 5 [K03938]
  ndufs6 (133503861): NADH dehydrogenase (ubiquinone) Fe-S protein 6 [K03939]
  ndufa1 (133508894): NADH dehydrogenase (ubiquinone) 1 alpha subcomplex subunit 1 [K03945]
  ndufa2 (133491946): NADH dehydrogenase (ubiquinone) 1 alpha subcomplex subunit 2 [K03946]
  ndufa3 (133500814): NADH dehydrogenase (ubiquinone) 1 alpha subcomplex subunit 3 [K03947]
  coxfa4b (133495661): NADH dehydrogenase (ubiquinone) 1 alpha subcomplex subunit 4 [K03948]
  coxfa4a (133514524): NADH dehydrogenase (ubiquinone) 1 alpha subcomplex subunit 4 [K03948]
  ndufa5 (133493451): NADH dehydrogenase (ubiquinone) 1 alpha subcomplex subunit 5 [K03949]
  ndufa6 (133515063): NADH dehydrogenase (ubiquinone) 1 alpha subcomplex subunit 6 [K03950]
  ndufa7 (133503486): NADH dehydrogenase (ubiquinone) 1 alpha subcomplex subunit 7 [K03951]
  ndufa8 (133490584): NADH dehydrogenase (ubiquinone) 1 alpha subcomplex subunit 8 [K03952]
  ndufa9a (133502422): NADH dehydrogenase (ubiquinone) 1 alpha subcomplex subunit 9 [K03953]
  ndufa10 (133512521): NADH dehydrogenase (ubiquinone) 1 alpha subcomplex subunit 10 [K03954]
  ndufab1b (133514352): NADH dehydrogenase (ubiquinone) 1 alpha/beta subcomplex 1, acyl-carrier protein [K03955]
  ndufa11 (133503214): NADH dehydrogenase (ubiquinone) 1 alpha subcomplex subunit 11 [K03956]
  133496216: NADH dehydrogenase (ubiquinone) 1 beta subcomplex subunit 1 [K03957]
  ndufb3 (133510496): NADH dehydrogenase (ubiquinone) 1 beta subcomplex subunit 3 [K03959]
  ndufb4 (133492990): NADH dehydrogenase (ubiquinone) 1 beta subcomplex subunit 4 [K03960]
  ndufb5 (133503248): NADH dehydrogenase (ubiquinone) 1 beta subcomplex subunit 5 [K03961]
  ndufb6 (133506079): NADH dehydrogenase (ubiquinone) 1 beta subcomplex subunit 6 [K03962]
  ndufb7 (133506162): NADH dehydrogenase (ubiquinone) 1 beta subcomplex subunit 7 [K03963]
  ndufb8 (133495518): NADH dehydrogenase (ubiquinone) 1 beta subcomplex subunit 8 [K03964]
  ndufb9 (133500666): NADH dehydrogenase (ubiquinone) 1 beta subcomplex subunit 9 [K03965]
  ndufb10 (133514575): NADH dehydrogenase (ubiquinone) 1 beta subcomplex subunit 10 [K03966]
  ndufc1 (133509239): NADH dehydrogenase (ubiquinone) 1 subunit C1 [K03967]
  ndufc2 (133504547): NADH dehydrogenase (ubiquinone) 1 subunit C2 [K03968]
  133511886: cytochrome c-like [K08738]
  ndufb11 (133495016): NADH dehydrogenase (ubiquinone) 1 beta subcomplex subunit 11 [K11351]
  ndufa12 (133493608): NADH dehydrogenase (ubiquinone) 1 alpha subcomplex subunit 12 [K11352]
  ndufa13 (133510429): NADH dehydrogenase (ubiquinone) 1 alpha subcomplex subunit 13 [K11353]
  lhpp (133495240): phospholysine phosphohistidine inorganic pyrophosphate phosphatase isoform X1 [K11725; EC 3.6.1.1, 3.1.3.-]

Modules complete in this genome
  NADH:ubiquinone oxidoreductase, mitochondria (M00142)
  NADH dehydrogenase (ubiquinone) Fe-S protein/flavoprotein complex, mitochondria (M00143)
  NADH dehydrogenase (ubiquinone) 1 alpha subcomplex (M00146)
  Succinate dehydrogenase (ubiquinone) (M00148)
  Cytochrome bc1 complex respiratory unit (M00151)
  V-type ATPase, eukaryotes (M00160)
